MapMan bin: Protein homeostasis > ubiquitin-proteasome system > ubiquitin-fold protein conjugation > ubiquitin conjugation (ubiquitylation) > ubiquitin-ligase E3 activities
Species: Oryza sativa Japonica Group
Database: MapMan bin assignment (MapMan store resource 541)
Identifier: 19.2.2.1.4
Parent bin: Protein homeostasis > ubiquitin-proteasome system > ubiquitin-fold protein conjugation > ubiquitin conjugation (ubiquitylation)
Child terms with annotated genes: Protein homeostasis > ubiquitin-proteasome system > ubiquitin-fold protein conjugation > ubiquitin conjugation (ubiquitylation) > ubiquitin-ligase E3 activities > HECT-type E3 ligase activities (8); Protein homeostasis > ubiquitin-proteasome system > ubiquitin-fold protein conjugation > ubiquitin conjugation (ubiquitylation) > ubiquitin-ligase E3 activities > U-Box E3 ligase activities (44); Protein homeostasis > ubiquitin-proteasome system > ubiquitin-fold protein conjugation > ubiquitin conjugation (ubiquitylation) > ubiquitin-ligase E3 activities > RING-domain E3 ligase activities (203); Protein homeostasis > ubiquitin-proteasome system > ubiquitin-fold protein conjugation > ubiquitin conjugation (ubiquitylation) > ubiquitin-ligase E3 activities > RBR-type E3 ligase activities (26)

Protein homeostasis > ubiquitin-proteasome system > ubiquitin-fold protein conjugation > ubiquitin conjugation (ubiquitylation) > ubiquitin-ligase E3 activities > HECT-type E3 ligase activities (8):
- LOC4327983 (E3 ubiquitin-protein ligase UPL3)
- LOC4337658 (E3 ubiquitin-protein ligase UPL4)
- LOC4337876 (E3 ubiquitin-protein ligase UPL6)
- LOC4339037 (E3 ubiquitin-protein ligase UPL4)
- LOC4346522 (E3 ubiquitin-protein ligase UPL1)
- LOC4347416 (E3 ubiquitin-protein ligase UPL5)
- LOC4352108 (E3 ubiquitin-protein ligase UPL2)
- LOC_Os03g47949

Protein homeostasis > ubiquitin-proteasome system > ubiquitin-fold protein conjugation > ubiquitin conjugation (ubiquitylation) > ubiquitin-ligase E3 activities > U-Box E3 ligase activities (44):
LOC107276525, LOC112936149, LOC4324796, LOC4325007, LOC4325040, LOC4325756, LOC4327575, LOC4328818, LOC4329585, LOC4329616, LOC4330378, LOC4330463, LOC4330595, LOC4330628, LOC4330663, LOC4332159, LOC4332204, LOC4332412, LOC4333620, LOC4335543, LOC4335817, LOC4336814, LOC4337468, LOC4337553, LOC4339101,
LOC4339839, LOC4340611, LOC4340648, LOC4340750, LOC4341049, LOC4344480, LOC4344499, LOC4345574, LOC4346922, LOC4346948, LOC4351568, LOC4351974, LOC4352575, LOC9267566, LOC9268476, LOC9269482, LOC_Os04g34030, LOC_Os07g08090, LOC_Os10g03440

Protein homeostasis > ubiquitin-proteasome system > ubiquitin-fold protein conjugation > ubiquitin conjugation (ubiquitylation) > ubiquitin-ligase E3 activities > RING-domain E3 ligase activities (203):
LOC107275252, LOC107275312, LOC107276657, LOC107276747, LOC107276749, LOC107276761, LOC107276853, LOC107276943, LOC107277512, LOC107277525, LOC107277552, LOC107277709, LOC107277733, LOC107277787, LOC107277990, LOC107278261, LOC107278393, LOC107278685, LOC107280375, LOC112937866, LOC4323873, LOC4323902, LOC4324061, LOC4324244, LOC4324295,
LOC4324695, LOC4324964, LOC4324990, LOC4325026, LOC4325138, LOC4325244, LOC4325441, LOC4325492, LOC4325570, LOC4325572, LOC4326041, LOC4326322, LOC4326393, LOC4326477, LOC4327105, LOC4327774, LOC4327944, LOC4327967, LOC4328179, LOC4328312, LOC4328407, LOC4328521, LOC4328856, LOC4328879, LOC4329066,
LOC4329673, LOC4329685, LOC4329732, LOC4329759, LOC4330106, LOC4330296, LOC4330304, LOC4330324, LOC4330352, LOC4330383, LOC4330653, LOC4330698, LOC4330702, LOC4330793, LOC4330958, LOC4330972, LOC4330973, LOC4331167, LOC4331606, LOC4331632, LOC4331787, LOC4331809, LOC4331886, LOC4332028, LOC4332287,
LOC4332393, LOC4332407, LOC4332701, LOC4332833, LOC4332849, LOC4333163, LOC4333676, LOC4333714, LOC4333857, LOC4334547, LOC4334905, LOC4335112, LOC4335822, LOC4335997, LOC4336079, LOC4336483, LOC4336589, LOC4336703, LOC4336715, LOC4336757, LOC4336787, LOC4336823, LOC4336897, LOC4337211, LOC4337586,
LOC4337598, LOC4337764, LOC4337844, LOC4337973, LOC4338181, LOC4338285, LOC4338515, LOC4338535, LOC4339072, LOC4339152, LOC4339524, LOC4339530, LOC4339540, LOC4339622, LOC4339820, LOC4339830, LOC4339966, LOC4339988, LOC4340173, LOC4340250, LOC4340377, LOC4340502, LOC4340574, LOC4340585, LOC4341212,
LOC4341217, LOC4341497, LOC4341836, LOC4341936, LOC4341939, LOC4342082, LOC4342914, LOC4343110, LOC4343169, LOC4343224, LOC4343241, LOC4343316, LOC4344112, LOC4344172, LOC4344184, LOC4344608, LOC4344731, LOC4345102, LOC4345666, LOC4345705, LOC4345870, LOC4345919, LOC4346180, LOC4346240, LOC4346254,
LOC4346724, LOC4346894, LOC4346916, LOC4347044, LOC4347544, LOC4347629, LOC4347692, LOC4347741, LOC4348266, LOC4348743, LOC4348796, LOC4348952, LOC4349274, LOC4349420, LOC4349479, LOC4350860, LOC4350904, LOC4351343, LOC4352002, LOC4352120, LOC4352424, LOC4352888, LOC9266159, LOC9266295, LOC9266419,
LOC9266460, LOC9266473, LOC9266525, LOC9266655, LOC9266835, LOC9267512, LOC9268438, LOC9268562, LOC9269132, LOC9269271, LOC9269391, LOC9269562, LOC9269620, LOC9269942, LOC9270054, LOC9270242, LOC9270717, LOC9271312, LOC9272591, LOC_Os01g11480, LOC_Os01g11490, LOC_Os01g11500, LOC_Os02g35440, LOC_Os02g36330, LOC_Os04g58320,
LOC_Os05g11860, LOC_Os06g34880, LOC_Os12g40460

Protein homeostasis > ubiquitin-proteasome system > ubiquitin-fold protein conjugation > ubiquitin conjugation (ubiquitylation) > ubiquitin-ligase E3 activities > RBR-type E3 ligase activities (26):
- LOC4332164 (probable E3 ubiquitin-protein ligase ARI2)
- LOC4346618 (E3 ubiquitin-protein ligase RSL1)
- LOC_Os04g50740
- LOC107276191 (probable E3 ubiquitin-protein ligase ARI1)
- LOC_Os07g42900
- LOC4347076 (E3 ubiquitin-protein ligase itt1)
- LOC4347561 (probable E3 ubiquitin-protein ligase ARI8)
- LOC112936443 (probable E3 ubiquitin-protein ligase ARI5)
- LOC4336253 (probable E3 ubiquitin-protein ligase ARI8)
- LOC4347840 (probable E3 ubiquitin-protein ligase ARI7)
- LOC_Os02g46740
- LOC4333496 (probable E3 ubiquitin-protein ligase ARI1)
- LOC4347144 (E3 ubiquitin-protein ligase RSL1)
- LOC107277883 (uncharacterized LOC107277883)
- LOC4336837 (uncharacterized LOC4336837)
- LOC4347079 (uncharacterized LOC4347079)
- LOC9266311 (uncharacterized LOC9266311)
- LOC4347077 (uncharacterized LOC4347077)
- LOC4345732 (E3 ubiquitin-protein ligase RSL1)
- LOC4346186 (probable E3 ubiquitin-protein ligase ARI8)
- LOC4333494 (probable E3 ubiquitin-protein ligase ARI1)
- LOC4345734 (subtilisin-like protease SBT1.5)
- LOC107277794 (uncharacterized LOC107277794)
- LOC4347078 (E3 ubiquitin-protein ligase RSL1)
- LOC4352863 (ATP-dependent RNA helicase DEAH12, chloroplastic)
- LOC_Os04g50760
